# Cyp4f1
Organism: Rattus norvegicus (translated from human by orthology)
Identifier: A6K970

Regulation collected from pathway and interaction resources:
1. Ppara (Peroxisome proliferator-activated receptor alpha) induces transcription of Cyp4f1 [ExTRI, NTNU.Curated; PMID 10860554]
2. Rara represses transcription of Cyp4f1 [ExTRI, NTNU.Curated; PMID 11162441]
3. Binding partners, no direction known: Abl1 [DOMINO, SPIKE; PMID 17474147]; Fyn [DOMINO, SPIKE; PMID 17474147]; Nck1 [DOMINO, SPIKE; PMID 17474147]; Src [DOMINO, SPIKE; PMID 17474147]